TNFSF4
Organism: Canis lupus familiaris

Receptors in cell-cell communication lists:
1. TNFRSF4: listed by ConnectomeDB2025; inferred from the human pair; PMID 12134113